beta-Alanine metabolism - Desulfosporosinus acidiphilus
KEGG pathway dai00410
Organism: Desulfosporosinus acidiphilus (Prokaryotes > Bacteria > Clostridia > Desulfosporosinus)
Genes are placed on KEGG's reference pathway by orthology. The organism may not use every step.
Class: Metabolism > Metabolism of other amino acids

Reactions:
* Propanoyl-CoA <=> Propenoyl-CoA. Electron-transferring flavoprotein + Propanoyl-CoA <=> Reduced electron-transferring flavoprotein + Propenoyl-CoA (R04432, EC 1.3.8.1). Catalysed by butyryl-CoA dehydrogenase: Desaci_2926.
* beta-Alanine <=> 3-Oxopropanoate. beta-Alanine + 2-Oxoglutarate <=> 3-Oxopropanoate + L-Glutamate (R00908, EC 2.6.1.19). Catalysed by 4-aminobutyrate aminotransferase / (S)-3-amino-2-methylpropionate transaminase / 5-aminovalerate transaminase: Desaci_2688.
* beta-Alanine => Pantothenate. ATP + (R)-Pantoate + beta-Alanine <=> AMP + Diphosphate + Pantothenate (R02473, EC 6.3.2.1). Catalysed by pantoate--beta-alanine ligase: Desaci_0086.
* L-Aspartate => beta-Alanine. L-Aspartate <=> beta-Alanine + CO2 (R00489, EC 4.1.1.11). Catalysed by aspartate 1-decarboxylase: Desaci_0087.
* 5,6-Dihydrouracil <=> Uracil. 5,6-Dihydrouracil + NAD+ <=> Uracil + NADH + H+ (R00977, EC 1.3.1.1). Catalysed by dihydropyrimidine dehydrogenase (NAD+) subunit PreA: Desaci_2046.
* 5,6-Dihydrouracil <=> 3-Ureidopropionate. 5,6-Dihydrouracil + H2O <=> 3-Ureidopropionate (R02269, EC 3.5.2.2). Catalysed by dihydropyrimidinase: Desaci_2055.
* 3-Aminopropanal => beta-Alanine. 3-Aminopropanal + NAD+ + H2O <=> beta-Alanine + NADH + H+ (R00904, EC 1.2.1.3). Catalysed by aldehyde dehydrogenase (NAD+): Desaci_3591.
* 4-Aminobutyraldehyde => 4-Aminobutanoate. 4-Aminobutyraldehyde + NAD+ + H2O <=> 4-Aminobutanoate + NADH + H+ (R02549, EC 1.2.1.3). Catalysed by aldehyde dehydrogenase (NAD+): Desaci_3591.
